MapMan bin: Protein homeostasis > ubiquitin-proteasome system > 26S proteasome > 20S core particle > alpha-type components > component alpha type-1
Species: Erigeron canadensis
Database: MapMan bin assignment (PLAZA 5.0)
Identifier: 19.2.5.1.1.1
Parent bin: Protein homeostasis > ubiquitin-proteasome system > 26S proteasome > 20S core particle > alpha-type components

Genes assigned to this bin (1):
- ECA248G0714
